A KEGG organism pathway
Organism: Campylobacter hepaticus (Prokaryotes > Bacteria > Campylobacterota > Campylobacter)
Genes are placed on KEGG's reference pathway by orthology. The organism may not use every step.
Only part of this genome's gene assignments is listed here.

Reactions:
  2-Oxo-3-hydroxy-4-phosphobutanoate <=> O-Phospho-4-hydroxy-L-threonine. O-Phospho-4-hydroxy-L-threonine + 2-Oxoglutarate <=> 2-Oxo-3-hydroxy-4-phosphobutanoate + L-Glutamate (R05085, EC 2.6.1.52). Catalysed by phosphoserine aminotransferase: serC (A2J15_007165).

Name of this pathway: Vitamin B6 metabolism - Campylobacter hepaticus
KEGG pathway chw00750
Class: Metabolism > Metabolism of cofactors and vitamins
